DTTP biosynthesis in Clunio marinus

Class: Pyrimidine metabolism. Proteins placed by automatic annotation (unreviewed entries).

Member: thymidylate synthase (EC 2.1.1.45). Genes: putative Thymidylate synthase (CLUMA_CG017702, A0A1J1J1A2)
  dUMP + (6R)-5,10-methylene-5,6,7,8-tetrahydrofolate = 7,8-dihydrofolate + dTMP [RHEA:12104]
